MapMan bin: RNA biosynthesis > transcriptional regulation > transcription factor (TUB)
Species: Cucumis sativus L.
Database: MapMan bin assignment (PLAZA 5.0)
Identifier: 15.5.21
Parent bin: RNA biosynthesis > transcriptional regulation

Genes assigned to this bin (10):
- CsaV3_4G008060
- CsaV3_6G004040
- CsaV3_6G005220
- CsaV3_7G031740
- CsaV3_4G005670
- CsaV3_3G018710
- CsaV3_6G046320
- CsaV3_3G045310
- CsaV3_3G014110
- CsaV3_6G005720
